Pentose and glucuronate interconversions in Vitis vinifera
Subsystem of Path2Models BMID000000140964, a genome-scale metabolic model of Vitis vinifera. It holds 13 reactions and 47 genes.
The model assigns no subsystems; reactions are grouped by the KEGG pathway of their KEGG reaction, so a group may be only a fragment of its pathway. Arrows are two-way because the pipeline did not curate directions.

1. D-Ribulose-5-phosphate 3-epimerase (MNXR4653_i), EC 5.1.3.1
   D-xylulose 5-phosphate(2-) <-> D-ribulose 5-phosphate(2-)  (intracellular)
   Genes: LOC100242409 or LOC100267206
   KEGG R01529

2. ATP:D-xylulose 5-phosphotransferase (MNXR35620_i), EC 2.7.1.17
   H(+) + D-xylulose 5-phosphate(2-) + ADP <-> ATP + D-Xylulose  (intracellular)
   Genes: LOC100252425
   KEGG R01639

3. D-xylose aldose-ketose-isomerase (MNXR32596_i), EC 5.3.1.5
   D-xylose <-> D-Xylulose  (intracellular)
   Genes: LOC100254769
   KEGG R01432

4. UTP:alpha-D-glucose-1-phosphate uridylyltransferase (MNXR37123_i), EC 2.7.7.9
   H(+) + diphosphate(3-) + UDP-D-glucose(2-) <-> H(+) + UTP (3-) + alpha-D-glucose 1-phosphate(2-)  (intracellular)
   Genes: LOC100253896
   KEGG R00289

5. UTP:1-phospho-alpha-D-glucuronate uridylyltransferase (MNXR5746_i), EC 2.7.7.44, 2.7.7.64
   H(+) + diphosphate(3-) + UDP-alpha-D-glucuronate(3-) <-> H(+) + 1-phosphonato-alpha-D-glucuronate(3-) + UTP (3-)  (intracellular)
   Genes: LOC100259254
   KEGG R01381

6. ATP:D-glucuronate 1-phosphotransferase (MNXR5911_i), EC 2.7.1.43
   H(+) + 1-phosphonato-alpha-D-glucuronate(3-) + ADP <-> D-glucopyranuronate + ATP  (intracellular)
   Genes: LOC100264538
   KEGG R01476

7. UDP-glucose:NAD+ 6-oxidoreductase (MNXR24865_i), EC 1.1.1.22
   H2O + UDP-D-glucose(2-) + 2 NAD(+) <-> 3 H(+) + 2 NADH(2-) + UDP-alpha-D-glucuronate(3-)  (intracellular)
   Genes: LOC100261061 or LOC100264653
   KEGG R00286

8. Pectin pectylhydrolase (MNXR35715_i), EC 3.1.1.11
   H2O + a pectin <-> methanol + Pectate  (intracellular)
   Genes: LOC100233113 or LOC100245304 or LOC100246890 or LOC100247362 or LOC100251413 or LOC100253692 or LOC100255703 or LOC100258932 or LOC100262623 or LOC100263101 or LOC100265859 or LOC100266527 or LOC100854283
   KEGG R02362, R06250

9. Poly(1,4-alpha-D-galacturonate) galacturonohydrolase (MNXR59302_i), EC 3.2.1.15, 3.2.1.67
   H2O + Pectate <-> alpha-D-galacturonate + Pectate  (intracellular)
   Genes: LOC100242164 or LOC100259292 or LOC100253785
   KEGG R01982, R04320

10. Poly(1,4-alpha-D-galacturonate) glycanohydrolase (MNXR59357_i), EC 3.2.1.15
   H2O + Pectate <-> alpha-D,alpha-D-digalacturonate + Pectate  (intracellular)
   Genes: LOC100242164 or LOC100259292
   KEGG R02360, R06239

11. R07413 (MNXR60408_i), EC 3.2.1.67
   H2O + alpha-D,alpha-D-digalacturonate <-> 2 alpha-D-galacturonate  (intracellular)
   Genes: LOC100253785
   KEGG R07413

12. (1->4)-alpha-D-galacturonan reducing-end-disaccharide-lyase (MNXR35714_i), EC 4.2.2.2, 4.2.2.9
   4-(4-deoxy-alpha-D-gluc-4-enuronosyl)-D-galacturonate + Pectate <-> Pectate  (intracellular)
   Genes: PL1 or PEL or LOC100242302 or LOC100243265 or LOC100245293 or LOC100246124 or LOC100246761 or LOC100247757 or LOC100249765 or LOC100251082 or LOC100254377 or LOC100255011 or LOC100262177 or LOC100267345 or LOC100267540
   KEGG R02361

13. 2,5-dioxopentanoate:NADP+ 5-oxidoreductase (MNXR5727_i), EC 1.2.1.-, 1.2.1.26, 1.2.1.3
   H2O + NADP(+) + 2,5-dioxopentanoate <-> 2 H(+) + 2-oxoglutarate + NADPH  (intracellular)
   Genes: LOC100247106 or LOC100248915 or LOC100253650 or LOC100259296 or LOC100262043 or LOC100266331 or LOC100267386
   KEGG R00264